One subsystem of EMBL GEMs Bernardetia litoralis DSM 6794, a genome-scale metabolic model of Bernardetia litoralis DSM 6794: 4 reactions and 4 genes.
The model file names no subsystems; reactions are grouped by the subsystem or pathway that their identifiers have in BiGG, VMH, KEGG or MetaCyc, so a group may be only a fragment of its pathway.

reaction | equation | compartment | EC | gene rule | PMID
3-hydroxyacyl-CoA dehydratase (3-hydroxyisobutyryl-CoA) (mitochondria) | H2O + 2-Methylprop-2-enoyl-CoA => (S)-3-Hydroxyisobutyryl-CoA | cytosol | 4.2.1.17 | - | -
2 Methylprop 2 enoyl CoA  2 Methylbut 2 enoyl CoA | H2O + Trans-2-Methylbut-2-enoyl-CoA <=> (S)-3-Hydroxy-2-methylbutyryl-CoA | cytosol | 4.2.1.17 | WP_014798457.1 or WP_014799261.1 | -
3 hydroxyacyl CoA dehydrogenase  2 Methylacetoacetyl CoA | NAD+ + (S)-3-Hydroxy-2-methylbutyryl-CoA <=> H+ + NADH + 2-Methyl-3-acetoacetyl-CoA | cytosol | 1.1.1.35 | WP_014799213.1 | -
2-Methylacetyl-CoA thiolase | CoA + 2-Methyl-3-acetoacetyl-CoA => Acetyl-CoA + Propanoyl-CoA | cytosol | 2.3.1.9 | WP_014799212.1 | -

Subsystem: Valine, leucine and isoleucine degradation